Pathway: Peptidoglycan biosynthesis - Geobacillus thermoleovorans KCTC 3570
KEGG pathway gtk00550
Organism: Geobacillus thermoleovorans KCTC 3570 (Prokaryotes > Bacteria > Bacilli > Geobacillus)
The steps and any description are KEGG's general ones. This genome's genes are matched to them by orthology.
Class: Metabolism > Glycan biosynthesis and metabolism

## Reactions
- UDP-N-acetyl-alpha-D-glucosamine => UDP-N-acetyl-3-(1-carboxyvinyl)-D-glucosamine. Phosphoenolpyruvate + UDP-N-acetyl-alpha-D-glucosamine <=> UDP-N-acetyl-3-(1-carboxyvinyl)-D-glucosamine + Orthophosphate (R00660, EC 2.5.1.7). Catalysed by UDP-N-acetylglucosamine 1-carboxyvinyltransferase: GT3570_16405, GT3570_16620.
- UDP-N-acetyl-3-(1-carboxyvinyl)-D-glucosamine => UDP-N-acetylmuramate. UDP-N-acetylmuramate + NAD+ <=> UDP-N-acetyl-3-(1-carboxyvinyl)-D-glucosamine + NADH + H+ (R03191, EC 1.3.1.98). Catalysed by UDP-N-acetylmuramate dehydrogenase: murB (GT3570_04440).
- UDP-N-acetylmuramate => UDP-N-acetylmuramoyl-L-alanine. ATP + UDP-N-acetylmuramate + L-Alanine <=> ADP + Orthophosphate + UDP-N-acetylmuramoyl-L-alanine (R03193, EC 6.3.2.8). Catalysed by UDP-N-acetylmuramate--alanine ligase: GT3570_13775.
- UDP-N-acetylmuramoyl-L-alanine => UDP-N-acetylmuramoyl-L-alanyl-D-glutamate. ATP + UDP-N-acetylmuramoyl-L-alanine + D-Glutamate <=> ADP + Orthophosphate + UDP-N-acetylmuramoyl-L-alanyl-D-glutamate (R02783, EC 6.3.2.9). Catalysed by UDP-N-acetylmuramoylalanine--D-glutamate ligase: murD (GT3570_05285).
- UDP-N-acetylmuramoyl-L-alanyl-gamma-D-glutamyl-L-lysine + D-Alanyl-D-alanine => UDPMurNAc(oyl-L-Ala-D-gamma-Glu-L-Lys-D-Ala-D-Ala). ATP + UDP-N-acetylmuramoyl-L-alanyl-gamma-D-glutamyl-L-lysine + D-Alanyl-D-alanine <=> ADP + Orthophosphate + UDPMurNAc(oyl-L-Ala-D-gamma-Glu-L-Lys-D-Ala-D-Ala) (R04573, EC 6.3.2.10). Catalysed by UDP-N-acetylmuramoyl-tripeptide--D-alanyl-D-alanine ligase: GT3570_01140.
- UDPMurNAc(oyl-L-Ala-D-gamma-Glu-L-Lys-D-Ala-D-Ala) + di-trans,poly-cis-Undecaprenyl phosphate => MurAc(oyl-L-Ala-D-gamma-Glu-L-Lys-D-Ala-D-Ala)-diphospho-undecaprenol. UDPMurNAc(oyl-L-Ala-D-gamma-Glu-L-Lys-D-Ala-D-Ala) + di-trans,poly-cis-Undecaprenyl phosphate <=> UMP + MurAc(oyl-L-Ala-D-gamma-Glu-L-Lys-D-Ala-D-Ala)-diphospho-undecaprenol (R05629, EC 2.7.8.13). Catalysed by phospho-N-acetylmuramoyl-pentapeptide-transferase: GT3570_05280.
- MurAc(oyl-L-Ala-D-gamma-Glu-L-Lys-D-Ala-D-Ala)-diphospho-undecaprenol => Undecaprenyl-diphospho-N-acetylmuramoyl-(N-acetylglucosamine)-L-alanyl-gamma-D-glutamyl-L-lysyl-D-alanyl-D-alanine. MurAc(oyl-L-Ala-D-gamma-Glu-L-Lys-D-Ala-D-Ala)-diphospho-undecaprenol + UDP-N-acetyl-alpha-D-glucosamine <=> Undecaprenyl-diphospho-N-acetylmuramoyl-(N-acetylglucosamine)-L-alanyl-gamma-D-glutamyl-L-lysyl-D-alanyl-D-alanine + UDP (R05662, EC 2.4.1.227). Catalysed by UDP-N-acetylglucosamine--N-acetylmuramyl-(pentapeptide) pyrophosphoryl-undecaprenol N-acetylglucosamine transferase: GT3570_01115.
- UDP-N-acetylmuramoyl-L-alanyl-D-glutamate => UDP-N-acetylmuramoyl-L-alanyl-gamma-D-glutamyl-meso-2,6-diaminopimelate. ATP + UDP-N-acetylmuramoyl-L-alanyl-D-glutamate + meso-2,6-Diaminoheptanedioate <=> ADP + Orthophosphate + UDP-N-acetylmuramoyl-L-alanyl-gamma-D-glutamyl-meso-2,6-diaminopimelate (R02788, EC 6.3.2.13). Catalysed by UDP-N-acetylmuramoyl-L-alanyl-D-glutamate--2,6-diaminopimelate ligase: GT3570_05270.
- UDP-N-acetylmuramoyl-L-alanyl-gamma-D-glutamyl-meso-2,6-diaminopimelate + D-Alanyl-D-alanine => UDP-N-acetylmuramoyl-L-alanyl-D-glutamyl-6-carboxy-L-lysyl-D-alanyl-D-alanine. ATP + UDP-N-acetylmuramoyl-L-alanyl-gamma-D-glutamyl-meso-2,6-diaminopimelate + D-Alanyl-D-alanine <=> ADP + Orthophosphate + UDP-N-acetylmuramoyl-L-alanyl-D-glutamyl-6-carboxy-L-lysyl-D-alanyl-D-alanine (R04617, EC 6.3.2.10). Catalysed by UDP-N-acetylmuramoyl-tripeptide--D-alanyl-D-alanine ligase: GT3570_01140.
- UDP-N-acetylmuramoyl-L-alanyl-D-glutamyl-6-carboxy-L-lysyl-D-alanyl-D-alanine + di-trans,poly-cis-Undecaprenyl phosphate => Undecaprenyl-diphospho-N-acetylmuramoyl-L-alanyl-D-glutamyl-meso-2,6-diaminopimeloyl-D-alanyl-D-alanine. UDP-N-acetylmuramoyl-L-alanyl-D-glutamyl-6-carboxy-L-lysyl-D-alanyl-D-alanine + di-trans,poly-cis-Undecaprenyl phosphate <=> UMP + Undecaprenyl-diphospho-N-acetylmuramoyl-L-alanyl-D-glutamyl-meso-2,6-diaminopimeloyl-D-alanyl-D-alanine (R05630, EC 2.7.8.13). Catalysed by phospho-N-acetylmuramoyl-pentapeptide-transferase: GT3570_05280.
- Undecaprenyl-diphospho-N-acetylmuramoyl-L-alanyl-D-glutamyl-meso-2,6-diaminopimeloyl-D-alanyl-D-alanine => Undecaprenyl-diphospho-N-acetylmuramoyl-(N-acetylglucosamine)-L-alanyl-D-glutamyl-meso-2,6-diaminopimeloyl-D-alanyl-D-alanine. Undecaprenyl-diphospho-N-acetylmuramoyl-L-alanyl-D-glutamyl-meso-2,6-diaminopimeloyl-D-alanyl-D-alanine + UDP-N-acetyl-alpha-D-glucosamine <=> Undecaprenyl-diphospho-N-acetylmuramoyl-(N-acetylglucosamine)-L-alanyl-D-glutamyl-meso-2,6-diaminopimeloyl-D-alanyl-D-alanine + UDP (R05032, EC 2.4.1.227). Catalysed by UDP-N-acetylglucosamine--N-acetylmuramyl-(pentapeptide) pyrophosphoryl-undecaprenol N-acetylglucosamine transferase: GT3570_01115.
- UDP-N-acetyl-3-(1-carboxyvinyl)-D-glucosamine => UDP-N-acetylmuramate. UDP-N-acetylmuramate + NADP+ <=> UDP-N-acetyl-3-(1-carboxyvinyl)-D-glucosamine + NADPH + H+ (R03192, EC 1.3.1.98). Catalysed by UDP-N-acetylmuramate dehydrogenase: murB.
- D-Alanine <=> D-Alanyl-D-alanine. ATP + 2 D-Alanine <=> ADP + Orthophosphate + D-Alanyl-D-alanine (R01150, EC 6.3.2.4). Catalysed by D-alanine-D-alanine ligase: ddl (GT3570_01135).
- di-trans,poly-cis-Undecaprenol => di-trans,poly-cis-Undecaprenyl phosphate. ATP + di-trans,poly-cis-Undecaprenol <=> ADP + di-trans,poly-cis-Undecaprenyl phosphate (R05626, EC 2.7.1.66). Catalysed by undecaprenol kinase: GT3570_12080.
- trans,trans-Farnesyl diphosphate => di-trans,poly-cis-Undecaprenyl diphosphate. trans,trans-Farnesyl diphosphate + 8 Isopentenyl diphosphate <=> di-trans,poly-cis-Undecaprenyl diphosphate + 8 Diphosphate (R06447, EC 2.5.1.31). Catalysed by undecaprenyl diphosphate synthase: GT3570_05910.
- di-trans,poly-cis-Undecaprenyl diphosphate => di-trans,poly-cis-Undecaprenyl phosphate. di-trans,poly-cis-Undecaprenyl diphosphate + H2O <=> di-trans,poly-cis-Undecaprenyl phosphate + Orthophosphate (R05627, EC 3.6.1.27). Catalysed by undecaprenyl-diphosphatase: GT3570_01110; undecaprenyl-diphosphatase: GT3570_02660, GT3570_06870.

## Other genes on the map
- GT3570_10310: penicillin-binding protein [K05366; EC 2.4.99.28, 3.4.16.4]
- GT3570_07750: penicillin-binding protein [K12555; EC 2.4.99.28, 3.4.16.4]
- GT3570_16725: monofunctional biosynthetic peptidoglycan transglycosylase [K21464; EC 2.4.99.28, 3.4.16.4]
- GT3570_05260: penicillin-binding protein [K08724]
- GT3570_05265: stage V sporulation protein D [K08384]
- GT3570_11910: penicillin-binding protein [K21465]
- GT3570_11015: D-alanyl-D-alanine carboxypeptidase [K07258; EC 3.4.16.4]
- GT3570_10895: D-alanyl-D-alanine carboxypeptidase [K07258; EC 3.4.16.4]
- GT3570_17230: D-alanyl-D-alanine carboxypeptidase [K07258; EC 3.4.16.4]
- GT3570_07625: peptidase M15 [K07260; EC 3.4.17.14]
- GT3570_13725: peptidoglycan glycosyltransferase [K03693]
